Sterol Biosynthesis in Myroides phaeus DSM 23313
Subsystem of EMBL GEMs Myroides phaeus DSM 23313, a genome-scale metabolic model of Myroides phaeus DSM 23313. It holds 3 reactions and 1 gene.
The model file names no subsystems; reactions are grouped by the subsystem or pathway that their identifiers have in BiGG, VMH, KEGG or MetaCyc, so a group may be only a fragment of its pathway.

1. Mevalonate kinase  utp, EC 2.7.1.36
   UTP + R Mevalonate → H+ + UDP + R 5 Phosphomevalonate  (cytosol)

2. Phosphomevalonate kinase, EC 2.7.4.2
   ATP + R 5 Phosphomevalonate → ADP + R 5 Diphosphomevalonate  (cytosol)

3. Diphosphomevalonate decarboxylase, EC 4.1.1.33
   ATP + R 5 Diphosphomevalonate → ADP + CO2 + Isopentenyl diphosphate + Phosphate  (cytosol)
   Genes: WP_090404921.1